Secondary metabolism > terpenoids > methylerythritol phosphate (MEP) pathway > 4-hydroxy-3-methylbut-2-enyl diphosphate synthase
Marchantia polymorpha, MapMan bin assignment (MapMan store resource 538)

Identifier: 9.1.2.7
Parent bin: Secondary metabolism > terpenoids > methylerythritol phosphate (MEP) pathway

Genes assigned to this bin (1):
- mapoly0048s0084
